7,8-dihydroneopterin triphosphate biosynthesis in Siphonobacter curvatus

Class: Cofactor biosynthesis. Proteins placed by automatic annotation (unreviewed entries).

Sub-pathway: 7,8-dihydroneopterin triphosphate from GTP
Step 1 of 1: GTP cyclohydrolase I (EC 3.5.4.16). Genes: folE (C5O19_09665, A0A2S7IQC6)
  GTP + H2O = 7,8-dihydroneopterin 3'-triphosphate + formate + H(+) [RHEA:17473]
